EMBL GEMs Polynucleobacter duraquae MWH MoK4: Glyoxylate Metabolism
Organism: Polynucleobacter duraquae MWH MoK4
3 reactions and 2 genes.
The model file names no subsystems; reactions are grouped by the subsystem or pathway that their identifiers have in BiGG, VMH, KEGG or MetaCyc, so a group may be only a fragment of its pathway.

reaction | equation | compartment | EC | gene rule | PMID
GLXCL: Glyoxalate carboligase | 2 Glyoxylate + H+ => 2-Hydroxy-3-oxopropanoate + CO2 | cytosol | 4.1.1.47 | WP_046331181.1 | -
GLYCLTDx: Glycolate dehydrogenase (NAD) | Glyoxylate + H+ + NADH => Glycolate + NAD+ | cytosol | 1.1.1.79 | WP_046330574.1 | -
GLYCLTDy: Glycolate dehydrogenase (NADP) | Glyoxylate + H+ + NADPH => Glycolate + NADP+ | cytosol | 1.1.1.79 | WP_046330574.1 | -

Genes: WP_046331181.1, WP_046330574.1